Organism: Glycine max
Source: PlantRegMap
Method: promoter motif matches that lie in conserved elements or pass the FunTFBS conservation filter

Targets with a functional binding site (FunTFBS) (62):
Glyma.01G024200, Glyma.01G203200, Glyma.02G013100, Glyma.02G123700, Glyma.02G137300, Glyma.02G245400, Glyma.02G252400, Glyma.03G185100, Glyma.03G259900, Glyma.04G038700, Glyma.04G075100, Glyma.04G115500, Glyma.04G126800, Glyma.05G028800, Glyma.05G079200, Glyma.05G082700, Glyma.05G092200, Glyma.06G043600, Glyma.06G054600, Glyma.06G071000, Glyma.06G074600, Glyma.06G217200, Glyma.06G287800, Glyma.07G014600, Glyma.07G264400,
Glyma.08G040800, Glyma.08G054900, Glyma.08G088900, Glyma.08G251300, Glyma.08G254900, Glyma.08G294200, Glyma.08G324200, Glyma.09G004600, Glyma.09G049600, Glyma.09G103300, Glyma.09G115800, Glyma.09G195500, Glyma.09G217300, Glyma.10G221000, Glyma.10G251900, Glyma.11G078400, Glyma.11G155200, Glyma.11G168600, Glyma.12G225900, Glyma.13G322300, Glyma.14G114500, Glyma.15G031500, Glyma.15G057700, Glyma.16G178500, Glyma.17G040300,
Glyma.17G040700, Glyma.18G165400, Glyma.18G230800, Glyma.18G274000, Glyma.19G007700, Glyma.19G019900, Glyma.19G029100, Glyma.19G118300, Glyma.19G205900, Glyma.19G225800, Glyma.20G071400, Glyma.20G176500

Targets with a motif in a conserved element (427):
Glyma.05G146300, Glyma.03G060300, Glyma.06G202000, Glyma.18G238100, Glyma.13G243700, Glyma.16G073000, Glyma.18G287300, Glyma.03G226400, Glyma.15G115800, Glyma.06G030200, Glyma.18G182200, Glyma.12G182900, Glyma.19G185600, Glyma.01G219300, Glyma.10G207000, Glyma.16G074900, Glyma.08G162500, Glyma.09G200000, Glyma.04G023600, Glyma.10G188000, Glyma.02G283000, Glyma.19G207400, Glyma.08G365300, Glyma.17G033500, Glyma.15G080500,
Glyma.14G088000, Glyma.07G138700, Glyma.07G165900, Glyma.10G126900, Glyma.15G261700, Glyma.10G151600, Glyma.17G111200, Glyma.07G091300, Glyma.19G215600, Glyma.04G142900, Glyma.01G233900, Glyma.02G025200, Glyma.20G117200, Glyma.15G268400, Glyma.18G123900, Glyma.09G168000, Glyma.01G146800, Glyma.04G198700, Glyma.09G255000, Glyma.03G011300, Glyma.13G066800, Glyma.01G183900, Glyma.07G067700, Glyma.18G246600, Glyma.07G039700,
Glyma.04G236600, Glyma.07G189300, Glyma.11G247100, Glyma.02G179000, Glyma.17G217500, Glyma.10G256200, Glyma.06G164200, Glyma.18G147600, Glyma.07G168100, Glyma.02G180500, Glyma.01G104700, Glyma.14G165200, Glyma.11G204200, Glyma.02G203400, Glyma.19G143600, Glyma.06G127700, Glyma.03G175800, Glyma.14G089600, Glyma.01G154600, Glyma.02G155100, Glyma.11G071500, Glyma.06G284300, Glyma.04G244300, Glyma.08G239500, Glyma.06G119000,
Glyma.04G034400, Glyma.13G345800, Glyma.06G067900, Glyma.13G166200, Glyma.10G213400, Glyma.20G207300, Glyma.03G026000, Glyma.06G129700, Glyma.19G032100, Glyma.15G028500, Glyma.03G040600, Glyma.17G224800, Glyma.06G034100, Glyma.11G228000, Glyma.12G173000, Glyma.12G154000, Glyma.02G279300, Glyma.02G012100, Glyma.09G173100, Glyma.06G180000, Glyma.03G210200, Glyma.08G258200, Glyma.16G163200, Glyma.08G003000, Glyma.13G160300,
Glyma.17G104200, Glyma.16G200100, Glyma.05G183000, Glyma.03G140900, Glyma.10G164600, Glyma.12G005200, Glyma.13G006500, Glyma.04G073500, Glyma.06G164100, Glyma.10G218500, Glyma.13G043200, Glyma.11G053300, Glyma.02G121100, Glyma.13G108100, Glyma.07G086700, Glyma.07G003400, Glyma.03G264700, Glyma.05G135700, Glyma.06G061000, Glyma.03G028600, Glyma.04G043100, Glyma.17G064200, Glyma.18G039100, Glyma.10G047100, Glyma.01G002500,
Glyma.06G069200, Glyma.18G047400, Glyma.03G124300, Glyma.02G055500, Glyma.06G012600, Glyma.13G223200, Glyma.06G320700, Glyma.05G107400, Glyma.19G039300, Glyma.20G189300, Glyma.02G305900, Glyma.13G050300, Glyma.15G003800, Glyma.06G076100, Glyma.05G037300, Glyma.04G085300, Glyma.17G260000, Glyma.08G034000, Glyma.18G103800, Glyma.13G232200, Glyma.10G025400, Glyma.06G124800, Glyma.04G025200, Glyma.18G182300, Glyma.15G025500,
Glyma.01G115000, Glyma.10G013700, Glyma.04G087500, Glyma.19G221300, Glyma.10G081500, Glyma.19G109600, Glyma.01G133000, Glyma.15G242700, Glyma.16G072300, Glyma.07G176900, Glyma.04G166200, Glyma.10G112800, Glyma.02G254400, Glyma.20G106900, Glyma.04G239400, Glyma.19G132300, Glyma.09G017900, Glyma.01G234900, Glyma.15G164000, Glyma.02G093100, Glyma.10G297000, Glyma.08G271700, Glyma.06G086900, Glyma.02G130200, Glyma.15G084000,
Glyma.U038800, Glyma.10G282600, Glyma.10G288500, Glyma.18G093700, Glyma.16G211000, Glyma.19G085700, Glyma.18G046800, Glyma.04G205300, Glyma.15G250100, Glyma.18G217900, Glyma.01G079600, Glyma.11G253800, Glyma.01G153000, Glyma.17G056900, Glyma.08G242400, Glyma.15G101600, Glyma.16G172000, Glyma.19G192600, Glyma.13G223600, Glyma.01G153400, Glyma.U037800, Glyma.20G062100, Glyma.14G147600, Glyma.20G229100, Glyma.08G249500,
Glyma.02G305300, Glyma.18G271600, Glyma.16G008500, Glyma.16G103800, Glyma.12G117000, Glyma.09G094800, Glyma.09G180500, Glyma.07G055400, Glyma.03G144000, Glyma.02G228500, Glyma.05G092000, Glyma.05G027500, Glyma.07G257600, Glyma.10G236700, Glyma.04G246600, Glyma.18G031700, Glyma.14G049700, Glyma.08G006200, Glyma.01G072500, Glyma.06G241800, Glyma.04G020200, Glyma.04G214600, Glyma.18G047300, Glyma.18G000900, Glyma.05G051100,
Glyma.08G264500, Glyma.01G106000, Glyma.05G228000, Glyma.14G011500, Glyma.09G264200, Glyma.14G176600, Glyma.20G043200, Glyma.01G063500, Glyma.08G289300, Glyma.15G111900, Glyma.10G041200, Glyma.02G302600, Glyma.06G142800, Glyma.01G173300, Glyma.07G150100, Glyma.07G071300, Glyma.18G299300, Glyma.10G135700, Glyma.12G153900, Glyma.09G251000, Glyma.13G043300, Glyma.20G177700, Glyma.10G110100, Glyma.19G133900, Glyma.05G104500,
Glyma.14G066400, Glyma.07G229700, Glyma.01G235300, Glyma.15G265200, Glyma.01G084300, Glyma.08G027600, Glyma.18G104600, Glyma.17G101600, Glyma.05G047700, Glyma.10G217900, Glyma.08G008200, Glyma.12G075300, Glyma.14G068900, Glyma.16G114700, Glyma.17G191800, Glyma.14G162500, Glyma.07G260900, Glyma.05G035900, Glyma.19G230500, Glyma.08G255400, Glyma.02G061600, Glyma.05G129800, Glyma.07G096400, Glyma.08G278100, Glyma.12G063400,
Glyma.04G021900, Glyma.06G150800, Glyma.18G158000, Glyma.16G050300, Glyma.12G011600, Glyma.19G149500, Glyma.08G322500, Glyma.19G111000, Glyma.08G363300, Glyma.13G130700, Glyma.02G300700, Glyma.19G017700, Glyma.07G261100, Glyma.07G156900, Glyma.01G208600, Glyma.12G105100, Glyma.10G064900, Glyma.02G008600, Glyma.02G090400, Glyma.11G181300, Glyma.08G048300, Glyma.19G057600, Glyma.19G009000, Glyma.05G139100, Glyma.07G134300,
Glyma.17G167100, Glyma.02G250900, Glyma.09G190600, Glyma.10G106000, Glyma.06G160000, Glyma.05G069800, Glyma.19G142000, Glyma.11G201900, Glyma.16G086200, Glyma.07G258000, Glyma.06G072800, Glyma.11G060300, Glyma.09G154100, Glyma.04G090000, Glyma.03G192300, Glyma.05G177600, Glyma.10G126200, Glyma.03G083200, Glyma.15G095700, Glyma.07G051800, Glyma.U006400, Glyma.08G059900, Glyma.07G055900, Glyma.01G098700, Glyma.13G291400,
Glyma.08G147400, Glyma.14G062000, Glyma.06G017000, Glyma.05G101100, Glyma.13G197900, Glyma.10G089500, Glyma.17G185700, Glyma.19G100900, Glyma.08G034900, Glyma.05G162200, Glyma.01G154400, Glyma.15G275700, Glyma.10G051500, Glyma.09G195800, Glyma.13G283300, Glyma.03G161800, Glyma.05G031200, Glyma.16G122300, Glyma.08G018500, Glyma.11G140400, Glyma.04G156100, Glyma.04G107600, Glyma.20G170000, Glyma.17G083100, Glyma.03G226300,
Glyma.04G198800, Glyma.18G062600, Glyma.08G119800, Glyma.11G072400, Glyma.14G178800, Glyma.15G070200, Glyma.02G085000, Glyma.01G075200, Glyma.13G157000, Glyma.18G147300, Glyma.02G145100, Glyma.07G239900, Glyma.19G018000, Glyma.17G113900, Glyma.19G140400, Glyma.06G074400, Glyma.14G089500, Glyma.12G187100, Glyma.14G121500, Glyma.14G135600, Glyma.06G102200, Glyma.07G067600, Glyma.10G094800, Glyma.11G213400, Glyma.12G225400,
Glyma.18G133200, Glyma.06G148600, Glyma.20G150700, Glyma.02G241600, Glyma.04G042200, Glyma.10G098800, Glyma.14G120500, Glyma.17G150400, Glyma.04G017700, Glyma.05G162400, Glyma.06G209100, Glyma.06G127300, Glyma.20G249000, Glyma.17G043300, Glyma.11G221700, Glyma.20G061700, Glyma.15G099600, Glyma.07G017500, Glyma.05G133500, Glyma.13G121200, Glyma.18G065100, Glyma.20G120000, Glyma.09G015200, Glyma.06G313500, Glyma.19G039000,
Glyma.06G022100, Glyma.08G131000, Glyma.16G186900, Glyma.10G082000, Glyma.03G130000, Glyma.06G100900, Glyma.01G224000, Glyma.11G177500, Glyma.16G123100, Glyma.02G284700, Glyma.06G053000, Glyma.08G093700, Glyma.06G112500, Glyma.02G159700, Glyma.17G159900, Glyma.08G183400, Glyma.20G197900, Glyma.01G227200, Glyma.08G138700, Glyma.04G107500, Glyma.11G171200, Glyma.14G177000, Glyma.10G268200, Glyma.08G265700, Glyma.17G051300,
Glyma.08G281500, Glyma.19G240600

Regulon: Glyma.20G176500 targets
